# Porphyrin metabolism - Candidatus Vesicomyidisocius calyptogenae
KEGG pathway vok00860
Organism: Candidatus Vesicomyidisocius calyptogenae (Prokaryotes > Bacteria > other Gammaproteobacteria > Vesicomyidisocius)
Derived from the reference map by orthology, which does not show that the pathway is active here.
Class: Metabolism > Metabolism of cofactors and vitamins

[Heme biosynthesis, plants and bacteria, glutamate => heme (module M00121, complete in this genome)]
1. L-Glutamate => L-Glutamyl-tRNA(Glu). tRNA(Glu) + L-Glutamate + ATP <=> L-Glutamyl-tRNA(Glu) + Diphosphate + AMP (R05578, EC 6.1.1.17). Catalysed by glutamyl-tRNA synthetase: gltX (COSY_0437).
2. L-Glutamyl-tRNA(Glu) => (S)-4-Amino-5-oxopentanoate. L-Glutamyl-tRNA(Glu) + NADPH + H+ <=> (S)-4-Amino-5-oxopentanoate + tRNA(Glu) + NADP+ (R04109, EC 1.2.1.70). Catalysed by glutamyl-tRNA reductase: hemA (COSY_0675).
3. (S)-4-Amino-5-oxopentanoate => 5-Aminolevulinate. 5-Aminolevulinate <=> (S)-4-Amino-5-oxopentanoate (R02272, EC 5.4.3.8). Catalysed by glutamate-1-semialdehyde 2,1-aminomutase: hemL (COSY_0216).
4. 5-Aminolevulinate => Porphobilinogen. 2 5-Aminolevulinate <=> Porphobilinogen + 2 H2O (R00036, EC 4.2.1.24). Catalysed by porphobilinogen synthase: hemB (COSY_0378).
5. Porphobilinogen => Hydroxymethylbilane. 4 Porphobilinogen + H2O <=> Hydroxymethylbilane + 4 Ammonia (R00084, EC 2.5.1.61). Catalysed by hydroxymethylbilane synthase: hemC (COSY_0712).
6. Hydroxymethylbilane => Uroporphyrinogen III. Hydroxymethylbilane <=> Uroporphyrinogen III + H2O (R03165, EC 4.2.1.75). Catalysed by uroporphyrinogen-III synthase: hemD (COSY_0778).
7. Uroporphyrinogen III => Coproporphyrinogen III. Uroporphyrinogen III <=> Coproporphyrinogen III + 4 CO2 (R03197, EC 4.1.1.37). Catalysed by uroporphyrinogen decarboxylase: hemE (COSY_0928).
8. Coproporphyrinogen III => Protoporphyrinogen IX. Coproporphyrinogen III + Oxygen <=> Protoporphyrinogen IX + 2 CO2 + 2 H2O (R03220, EC 1.3.3.3). Catalysed by coproporphyrinogen III oxidase: hemF (COSY_0456).
9. Protoporphyrinogen IX => Protoporphyrin. Protoporphyrinogen IX + 3 Acceptor <=> Protoporphyrin + 3 Reduced acceptor (R12605, EC 1.3.99.-). Catalysed by protoporphyrinogen IX oxidase: COSY_0710.
10. Protoporphyrin => Heme. Protoporphyrin + Fe2+ <=> Heme + 2 H+ (R00310, EC 4.98.1.1). Catalysed by protoporphyrin/coproporphyrin ferrochelatase: hemH (COSY_0478).

[Siroheme biosynthesis, glutamyl-tRNA => siroheme (module M00846, complete in this genome)]
1. L-Glutamyl-tRNA(Glu) => (S)-4-Amino-5-oxopentanoate. Reaction R04109 (hemA), as in step 2 of module M00121.
2. (S)-4-Amino-5-oxopentanoate => 5-Aminolevulinate. Reaction R02272 (hemL), as in step 3 of module M00121.
3. 5-Aminolevulinate => Porphobilinogen. Reaction R00036 (hemB), as in step 4 of module M00121.
4. Porphobilinogen => Hydroxymethylbilane. Reaction R00084 (hemC), as in step 5 of module M00121.
5. Hydroxymethylbilane => Uroporphyrinogen III. Reaction R03165 (hemD), as in step 6 of module M00121.
6. Uroporphyrinogen III => Precorrin 2. 2 S-Adenosyl-L-methionine + Uroporphyrinogen III <=> 2 S-Adenosyl-L-homocysteine + Precorrin 2 (R03194, EC 2.1.1.107). Catalysed by uroporphyrin-III C-methyltransferase / precorrin-2 dehydrogenase / sirohydrochlorin ferrochelatase: cysG (COSY_0254).
7. Precorrin 2 => Sirohydrochlorin. Precorrin 2 + NAD+ <=> Sirohydrochlorin + NADH + H+ (R03947, EC 1.3.1.76). Catalysed by uroporphyrin-III C-methyltransferase / precorrin-2 dehydrogenase / sirohydrochlorin ferrochelatase: cysG.
8. Sirohydrochlorin => Siroheme. Siroheme + 2 H+ <=> Fe2+ + Sirohydrochlorin (R02864, EC 4.99.1.4). Catalysed by uroporphyrin-III C-methyltransferase / precorrin-2 dehydrogenase / sirohydrochlorin ferrochelatase: cysG.

[Further reactions]
  Cobyrinate => Cob(II)yrinate a,c diamide. Cobyrinate + 2 L-Glutamine + 2 ATP + 2 H2O <=> Cob(II)yrinate a,c diamide + 2 L-Glutamate + 2 ADP + 2 Orthophosphate (R05815, EC 6.3.5.11). Catalysed by cobyrinic acid a,c-diamide synthase: dsrN (COSY_0783).
  Hydrogenobyrinate => Hydrogenobyrinate a,c diamide. Hydrogenobyrinate + 2 L-Glutamine + 2 ATP + 2 H2O <=> Hydrogenobyrinate a,c diamide + 2 Orthophosphate + 2 L-Glutamate + 2 ADP (R05224, EC 6.3.5.9). Catalysed by cobyrinic acid a,c-diamide synthase: dsrN.
  Cob(II)yrinate a,c diamide => Adenosyl cobyrinate a,c diamide. 2 ATP + 2 Cob(II)yrinate a,c diamide + [Reduced NADPH---hemoprotein reductase] <=> 2 Triphosphate + 2 Adenosyl cobyrinate a,c diamide + [Oxidized NADPH---hemoprotein reductase] (R12184, EC 2.5.1.17). Catalysed by cob(I)alamin adenosyltransferase: cobO (COSY_0583).
  Coproporphyrin III => Fe-coproporphyrin III. Fe-coproporphyrin III + 2 H+ <=> Coproporphyrin III + Fe2+ (R11329, EC 4.99.1.9). Catalysed by protoporphyrin/coproporphyrin ferrochelatase: hemH.
  Cob(I)yrinate a,c diamide => Adenosyl cobyrinate a,c diamide. Cob(I)yrinate a,c diamide + ATP <=> Adenosyl cobyrinate a,c diamide + Triphosphate (R05220, EC 2.5.1.17). Catalysed by cob(I)alamin adenosyltransferase: cobO.
  Uroporphyrinogen I => Coproporphyrinogen I. Uroporphyrinogen I <=> Coproporphyrinogen I + 4 CO2 (R04972, EC 4.1.1.37). Catalysed by uroporphyrinogen decarboxylase: hemE.
  Heme => Heme O. Heme + H2O + trans,trans-Farnesyl diphosphate <=> Heme O + Diphosphate (R07411, EC 2.5.1.141). Catalysed by heme o synthase: cyoE (COSY_0030).
  Heme O => Heme A. Heme O + H2O + 2 Acceptor <=> Heme A + 2 Reduced acceptor (R07412, EC 1.17.99.9). Catalysed by heme a synthase: COSY_0032.
  Cob(I)alamin => Cobamide coenzyme. ATP + Cob(I)alamin <=> Triphosphate + Cobamide coenzyme (R01492, EC 2.5.1.17). Catalysed by cob(I)alamin adenosyltransferase: cobO.
  Cobinamide => Adenosyl cobinamide. ATP + Cobinamide <=> Triphosphate + Adenosyl cobinamide (R07268, EC 2.5.1.17). Catalysed by cob(I)alamin adenosyltransferase: cobO.

[Modules complete in this genome]
  Heme biosynthesis, plants and bacteria, glutamate => heme (M00121)
  Siroheme biosynthesis, glutamyl-tRNA => siroheme (M00846)
